# Thiamine metabolism - Salicibibacter halophilus
KEGG pathway sale00730
Organism: Salicibibacter halophilus (Prokaryotes > Bacteria > Bacilli > Salicibibacter)
Genes are placed on KEGG's reference pathway by orthology. The organism may not use every step.
Class: Metabolism > Metabolism of cofactors and vitamins

[Thiamine biosynthesis, prokaryotes, AIR (+ DXP/glycine) => TMP/TPP (module M00895, complete in this genome)]
(1) Sulfur-carrier protein => Adenylyl-[sulfur-carrier protein]. Sulfur-carrier protein + ATP <=> Adenylyl-[sulfur-carrier protein] + Diphosphate (R07459, EC 2.7.7.73). Catalysed by sulfur carrier protein ThiS adenylyltransferase: EPH95_09375.
(2) Adenylyl-[sulfur-carrier protein] => Thiocarboxy-[sulfur-carrier protein]. [Enzyme]-S-sulfanylcysteine + Adenylyl-[sulfur-carrier protein] + Reduced acceptor <=> AMP + Thiocarboxy-[sulfur-carrier protein] + [Enzyme]-cysteine + Acceptor (R07461, EC 2.8.1.4). Catalysed by tRNA uracil 4-sulfurtransferase: thiI (EPH95_08260).
(3) New starting compound: Glycine => Iminoglycine. Glycine + Oxygen <=> Iminoglycine + Hydrogen peroxide (R07463, EC 1.4.3.19). Catalysed by glycine oxidase: thiO (EPH95_09390).
(4) 1-Deoxy-D-xylulose 5-phosphate + Iminoglycine + Thiocarboxy-[sulfur-carrier protein] => 2-[(2R,5Z)-2-Carboxy-4-methylthiazol-5(2H)-ylidene]ethyl phosphate. 1-Deoxy-D-xylulose 5-phosphate + Iminoglycine + Thiocarboxy-[sulfur-carrier protein] <=> 2-[(2R,5Z)-2-Carboxy-4-methylthiazol-5(2H)-ylidene]ethyl phosphate + Sulfur-carrier protein + 2 H2O (R10247, EC 2.8.1.10). Catalysed by thiazole synthase: EPH95_09380.
(5) 2-[(2R,5Z)-2-Carboxy-4-methylthiazol-5(2H)-ylidene]ethyl phosphate <=> 2-(2-Carboxy-4-methylthiazol-5-yl)ethyl phosphate (R09977, EC 5.3.99.10). Catalysed by thiazole tautomerase (transcriptional regulator TenI): EPH95_09395.
(6) New starting compound: Aminoimidazole ribotide => 4-Amino-2-methyl-5-(phosphooxymethyl)pyrimidine. Aminoimidazole ribotide + S-Adenosyl-L-methionine <=> 4-Amino-2-methyl-5-(phosphooxymethyl)pyrimidine + 5'-Deoxyadenosine + L-Methionine + Formate + CO (R03472, EC 4.1.99.17). Catalysed by phosphomethylpyrimidine synthase: thiC (EPH95_09555).
(7) 4-Amino-2-methyl-5-(phosphooxymethyl)pyrimidine => 4-Amino-5-hydroxymethyl-2-methylpyrimidine diphosphate. ATP + 4-Amino-2-methyl-5-(phosphooxymethyl)pyrimidine <=> ADP + 4-Amino-5-hydroxymethyl-2-methylpyrimidine diphosphate (R04509, EC 2.7.4.7). Catalysed by hydroxymethylpyrimidine/phosphomethylpyrimidine kinase: thiD (EPH95_14605).
(8) 4-Amino-5-hydroxymethyl-2-methylpyrimidine diphosphate + 2-(2-Carboxy-4-methylthiazol-5-yl)ethyl phosphate => Thiamin monophosphate. 4-Amino-5-hydroxymethyl-2-methylpyrimidine diphosphate + 2-(2-Carboxy-4-methylthiazol-5-yl)ethyl phosphate <=> Thiamin monophosphate + Diphosphate + CO2 (R10712, EC 2.5.1.3). Catalysed by thiamine-phosphate pyrophosphorylase: thiE (EPH95_00450).
(9) Thiamin monophosphate => Thiamin diphosphate. ATP + Thiamin monophosphate <=> ADP + Thiamin diphosphate (R00617, EC 2.7.4.16). Catalysed by thiamine-monophosphate kinase: thiL (EPH95_16220).

[Thiamine salvage pathway, HMP/HET => TMP (module M00899, complete in this genome)]
(1) 5-(2-Hydroxyethyl)-4-methylthiazole => 4-Methyl-5-(2-phosphooxyethyl)thiazole. ATP + 5-(2-Hydroxyethyl)-4-methylthiazole <=> ADP + 4-Methyl-5-(2-phosphooxyethyl)thiazole (R04448, EC 2.7.1.50). Catalysed by hydroxyethylthiazole kinase: EPH95_17260.
(2) New starting compound: 4-Amino-5-hydroxymethyl-2-methylpyrimidine => 4-Amino-2-methyl-5-(phosphooxymethyl)pyrimidine. ATP + 4-Amino-5-hydroxymethyl-2-methylpyrimidine <=> ADP + 4-Amino-2-methyl-5-(phosphooxymethyl)pyrimidine (R03471, EC 2.7.1.49). Catalysed by hydroxymethylpyrimidine/phosphomethylpyrimidine kinase: thiD.
(3) 4-Amino-2-methyl-5-(phosphooxymethyl)pyrimidine => 4-Amino-5-hydroxymethyl-2-methylpyrimidine diphosphate. Reaction R04509 (thiD), as in step 7 of module M00895.
(4) 4-Amino-5-hydroxymethyl-2-methylpyrimidine diphosphate + 4-Methyl-5-(2-phosphooxyethyl)thiazole => Thiamin monophosphate. 4-Amino-5-hydroxymethyl-2-methylpyrimidine diphosphate + 4-Methyl-5-(2-phosphooxyethyl)thiazole <=> Diphosphate + Thiamin monophosphate (R03223, EC 2.5.1.3). Catalysed by thiamine-phosphate pyrophosphorylase: thiE.

[Further reactions]
- Thiamin monophosphate => Thiamine. Thiamin monophosphate + H2O <=> Thiamine + Orthophosphate (R02135, EC 3.1.3.1, 3.1.3.100). Catalysed by alkaline phosphatase: EPH95_03860, EPH95_06630; ribosome biogenesis GTPase / thiamine phosphate phosphatase: rsgA (EPH95_04680).
- Thiamin diphosphate => Thiamin monophosphate. Thiamin diphosphate + H2O <=> Thiamin monophosphate + Orthophosphate (R00615, EC 3.6.1.-). Catalysed by ribosome biogenesis GTPase / thiamine phosphate phosphatase: rsgA.
- Thiamin diphosphate => Thiamin triphosphate. Thiamin diphosphate + ADP <=> Thiamin triphosphate + AMP (R11319, EC 2.7.4.3). Catalysed by adenylate kinase: EPH95_10065.
- Thiamine => 4-Amino-5-hydroxymethyl-2-methylpyrimidine + 5-(2-Hydroxyethyl)-4-methylthiazole. Thiamine + H2O <=> 4-Amino-5-hydroxymethyl-2-methylpyrimidine + 5-(2-Hydroxyethyl)-4-methylthiazole + H+ (R02133, EC 3.5.99.2). Catalysed by thiaminase (transcriptional activator TenA): tenA (EPH95_14095).
- N-Formyl-4-amino-5-aminomethyl-2-methylpyrimidine => 4-Amino-5-aminomethyl-2-methylpyrimidine. N-Formyl-4-amino-5-aminomethyl-2-methylpyrimidine + H2O <=> 4-Amino-5-aminomethyl-2-methylpyrimidine + Formate (R11313, EC 3.5.1.-). Catalysed by formylaminopyrimidine deformylase: EPH95_14105.
- 4-Amino-5-aminomethyl-2-methylpyrimidine => 4-Amino-5-hydroxymethyl-2-methylpyrimidine. 4-Amino-5-aminomethyl-2-methylpyrimidine + H2O <=> 4-Amino-5-hydroxymethyl-2-methylpyrimidine + Ammonia (R09993, EC 3.5.99.2). Catalysed by thiaminase (transcriptional activator TenA): tenA.
- D-Glyceraldehyde 3-phosphate + Pyruvate => 1-Deoxy-D-xylulose 5-phosphate. Pyruvate + D-Glyceraldehyde 3-phosphate <=> 1-Deoxy-D-xylulose 5-phosphate + CO2 (R05636, EC 2.2.1.7). Catalysed by 1-deoxy-D-xylulose-5-phosphate synthase: EPH95_00700.
- [Enzyme]-cysteine + L-Cysteine => [Enzyme]-S-sulfanylcysteine. [Enzyme]-cysteine + L-Cysteine <=> [Enzyme]-S-sulfanylcysteine + L-Alanine (R07460, EC 2.8.1.7). Catalysed by cysteine desulfurase: EPH95_08265, EPH95_13805, EPH95_18070.

[Modules complete in this genome]
- Thiamine salvage pathway, HMP/HET => TMP (M00899)
- Thiamine biosynthesis, prokaryotes, AIR (+ DXP/glycine) => TMP/TPP (M00895)
